DTTP biosynthesis in Hujiaoplasma nucleasis

Class: Pyrimidine metabolism. Proteins placed by automatic annotation (unreviewed entries).

Member: thymidylate synthase (EC 2.1.1.45). Genes: thyA (HF295_01745, A0A7L6N253)
  dUMP + (6R)-5,10-methylene-5,6,7,8-tetrahydrofolate = 7,8-dihydrofolate + dTMP [RHEA:12104]
